One subsystem of L2_c (haecon-GEM), a genome-scale metabolic model of Haemonchus contortus: 16 reactions and 51 genes.

1. ATP:dUMP phosphotransferase, EC 2.7.4.9
   ADP + dUDP → ATP + dUMP  (cytosol)
   Genes: V3C99_010977

2. ATP:CMP phosphotransferase, EC 2.7.4.14, 2.7.4.25
   ADP + CDP ⇌ ATP + CMP  (cytosol)
   Genes: V3C99_013510

3. ATP:dUMP phosphotransferase, EC 2.7.4.4, 2.7.4.9
   ATP + dUMP → ADP + dUDP  (mitochondria)
   Genes: V3C99_010977
   Note: ;mitochondrion

4. deoxyuridine:orthophosphate 2-deoxy-D-ribosyltransferase, EC 2.4.2.3
   deoxyuridine + Pi → 2-deoxy-D-ribose-1-phosphate + uracil  (cytosol)
   Genes: V3C99_000905

5. 5,6-dihydrouracil:NAD+ oxidoreductase, EC 1.3.1.1
   H+ + NADH + uracil → 5,6-Dihydrouracil + NAD+  (cytosol)

6. Deoxynucleoside triphosphate:DNA deoxynucleotidyltransferase, EC 2.7.7.7
   0.3 dATP + 0.2 dCTP + 0.2 dGTP + 0.3 dTTP → DNA + PPi  (nucleus)
   Genes: (V3C99_008793 and V3C99_017062) or (V3C99_001531 and V3C99_006184) or (V3C99_001531 and V3C99_006184 and V3C99_006198 and V3C99_007528 and V3C99_008793 and V3C99_011035 and V3C99_017062) or V3C99_000999 or V3C99_001204 or V3C99_001205 or V3C99_001552 or V3C99_002906 or V3C99_006506 or V3C99_010862 or V3C99_011035

7. nucleoside-triphosphate:RNA nucleotidyltransferase (DNA-directed), EC 2.7.7.6, 2.7.7.19, 2.7.7.52
   0.18 ATP + 0.3 CTP + 0.34 GTP + 0.18 UTP → PPi + RNA  (nucleus)
   Genes: (V3C99_005879 or V3C99_016419) and (V3C99_003816 or V3C99_003825) and (V3C99_000596 or V3C99_018691) and V3C99_000124 and V3C99_000162 and V3C99_001315 and V3C99_001358 and V3C99_001401 and V3C99_001940 and V3C99_002713 and V3C99_002835 and V3C99_003178 and V3C99_003472 and V3C99_004108 and V3C99_004180 and V3C99_004806 and V3C99_005246 and V3C99_005564 and V3C99_006047 and V3C99_006059 and V3C99_009504 and V3C99_010686 and V3C99_012261 and V3C99_012739 and V3C99_012808 and V3C99_013872 and V3C99_013928 and V3C99_014325

8. MAR07863, EC 2.7.4.14
   CDP + UDP ⇌ CTP + UMP  (cytosol)
   Genes: V3C99_013510

9. MAR08465, EC 2.7.4.14
   2 CDP ⇌ CMP + CTP  (cytosol)
   Genes: V3C99_013510

10. ATP:UDP phosphotransferase, EC 2.7.4.6
   ADP + UTP ⇌ ATP + UDP  (mitochondria)
   Genes: V3C99_006384

11. ATP:dTDP phosphotransferase, EC 2.7.4.6
   ATP + dTDP → ADP + dTTP  (mitochondria)
   Genes: V3C99_006384

12. MAR08467, EC 2.7.4.14
   CDP + UDP ⇌ CMP + UTP  (cytosol)
   Genes: V3C99_013510

13. MAR08456, EC 2.7.4.14
   dCMP + UTP → dCDP + UDP  (cytosol)
   Genes: V3C99_013510

14. MAR07871, EC 2.7.4.14
   dCDP + UDP → dCTP + UMP  (cytosol)
   Genes: V3C99_013510

15. NADPH:oxidized-thioredoxin oxidoreductase, EC 1.8.1.9
   H+ + NADPH + oxidized thioredoxin → NADP+ + thioredoxin  (mitochondria)
   Genes: V3C99_001116

16. adenosine:phosphate alpha-D-ribosyltransferase, EC 2.4.2.1
   adenosine + Pi → adenine + ribose-1-phosphate  (cytosol)
   Genes: V3C99_008499

Subsystem: Nucleotide metabolism